superpathway of C28 brassinosteroid biosynthesis

Organism: Cucumis melo
Source: MuskmelonCyc enzyme list, placed on PMN pathways by enzyme name (computationally predicted pathway/genome database)

Reactions in order:
1. H+ + teasterone + NADPH + dioxygen => 7-oxateasterone + NADP+ + H2O (EC 1.14.13; RXN-11537)
   no enzyme is linked to this step in the database
2. 7-oxateasterone => 7-oxatyphasterol (RXN-11539)
   no enzyme is linked to this step in the database
3. H+ + typhasterol + NADPH + dioxygen => 7-oxatyphasterol + NADP+ + H2O (EC 1.14.13; RXN-11538)
   no enzyme is linked to this step in the database
[brassinosteroid biosynthesis II]
4. campesterol => campest-4-en-3β-ol (EC 5.3.3.1; RXN-709)
   no enzyme is linked to this step in the database
5. campest-4-en-3β-ol + NAD+ => campest-4-en-3-one + NADH + H+ (EC 1.1.1.357; RXN-710)
   no enzyme is linked to this step in the database
6. H+ + campest-4-en-3-one + dioxygen + NADPH => (22α)-hydroxy-campest-4-en-3-one + H2O + NADP+ (EC 1.14.13; RXN-4231)
   enzyme: campest-4-en-3-one hydroxylase, encoded by MELO3C017559.2, MELO3C021600.2
7. H+ + campesterol + dioxygen + NADPH => (22α)-hydroxy-campesterol + H2O + NADP+ (EC 1.14.13; RXN-4225)
   enzyme: campesterol,NADPH:oxygen oxidoreductase, encoded by MELO3C017559.2, MELO3C021600.2
8. (22α)-hydroxy-campesterol + an oxidized electron carrier => (22α)-hydroxy-campest-4-en-3-one + a reduced two electron carrier (EC 1.1.99; RXN-4226)
   no enzyme is linked to this step in the database
9. H+ + (22α)-hydroxy-campest-4-en-3-one + NADPH => (22S,24R)-22-hydroxy-5α-ergostan-3-one + NADP+ (EC 1.3.1; RXN-4229)
   no enzyme is linked to this step in the database
   follows step 6
10. H+ + campest-4-en-3-one + NADPH => (5α)-campestan-3-one + NADP+ (EC 1.3.1; RXN-711)
   no enzyme is linked to this step in the database
   follows step 5
11. H+ + (5α)-campestan-3-one + dioxygen + NADPH => (22S,24R)-22-hydroxy-5α-ergostan-3-one + H2O + NADP+ (EC 1.14.13; RXN-4230)
   no enzyme is linked to this step in the database
12. (22S,24R)-22-hydroxy-5α-ergostan-3-one + a reduced two electron carrier => 6-deoxocathasterone + an oxidized electron carrier (EC 1.1; RXN-4228)
   no enzyme is linked to this step in the database
   follows step 9
13. (5α)-campestan-3-one + a reduced two electron carrier => campestanol + an oxidized electron carrier (EC 1.1; RXN-712)
   no enzyme is linked to this step in the database
   follows step 10
14. H+ + campestanol + dioxygen + NADPH => 6-deoxocathasterone + H2O + NADP+ (EC 1.14.13; RXN-773)
   enzyme: campestanol hydroxylase, encoded by MELO3C017559.2, MELO3C021600.2
15. 6-deoxocathasterone + dioxygen + a reduced two electron carrier => 6-deoxoteasterone + H2O + an oxidized electron carrier (EC 1.14.99; RXN-774)
   enzyme: 6-deoxocathasterone hydroxylase, encoded by MELO3C025183.2
   follows step 12
16. 6-deoxoteasterone + an oxidized electron carrier => 3-dehydro-6-deoxoteasterone + a reduced two electron carrier (EC 1.1; RXN-775)
   no enzyme is linked to this step in the database
17. (22S,24R)-22-hydroxy-5α-ergostan-3-one + dioxygen + NADPH + H+ => 3-dehydro-6-deoxoteasterone + NADP+ + H2O (EC 1.14.13.112; RXN-11101)
   enzyme: (22S)-22-hydroxy-5alpha-campestan-3-one C-23 hydroxylase, encoded by MELO3C007870.2, MELO3C024396.2, MELO3C013049.2
   follows step 9
18. H+ + (22α)-hydroxy-campest-4-en-3-one + NADPH + dioxygen => (22R,23R)-22,23-dihydroxy-campest-4-en-3-one + NADP+ + H2O (EC 1.14.13; RXN-11530)
   enzyme: (22S)-22-hydroxy-campest-4-en-3-one C-23 hydroxylase, encoded by MELO3C007870.2, MELO3C024396.2, MELO3C013049.2
   follows step 8
19. H+ + (22α)-hydroxy-campesterol + NADPH + dioxygen => (22R,23R)-22,23-dihydroxycampesterol + NADP+ + H2O (EC 1.14.13; RXN-11529)
   enzyme: (22S)-22-hydroxy-campesterol C-23 hydroxylase, encoded by MELO3C007870.2, MELO3C024396.2, MELO3C013049.2
   follows step 7
20. (22R,23R)-22,23-dihydroxycampesterol + an oxidized electron carrier => (22R,23R)-22,23-dihydroxy-campest-4-en-3-one + a reduced two electron carrier (EC 1.1.99; RXN-11533)
   no enzyme is linked to this step in the database
21. (22R,23R)-22,23-dihydroxy-campest-4-en-3-one + a reduced two electron carrier => 3-dehydro-6-deoxoteasterone + an oxidized electron carrier (EC 1.1; RXN-11534)
   no enzyme is linked to this step in the database
   follows step 18
22. 3-dehydro-6-deoxoteasterone + a reduced two electron carrier => 6-deoxotyphasterol + an oxidized electron carrier (EC 1.1; RXN-776)
   no enzyme is linked to this step in the database
   follows step 17, 16
23. a reduced two electron carrier + (22S,24R)-22-hydroxy-5α-ergostan-3-one => 3-epi-6-deoxocathasterone + an oxidized electron carrier (EC 1.1.99; RXN-11532)
   no enzyme is linked to this step in the database
   follows step 9
24. H+ + 3-epi-6-deoxocathasterone + NADPH + dioxygen => 6-deoxotyphasterol + NADP+ + H2O (EC 1.14.13; RXN-11531)
   enzyme: 3-epi-6-deoxocathasterone C-23 hydroxylase, encoded by MELO3C007870.2, MELO3C024396.2, MELO3C013049.2

Genes (6): MELO3C017559.2, MELO3C021600.2, MELO3C025183.2, MELO3C007870.2, MELO3C024396.2, MELO3C013049.2

Identifier: PWY-6544
Sub-pathways: brassinosteroid biosynthesis II
Evidence in the reference record: experimental
References: PMID 17138693, 12529536

Summary (from the reference record of this pathway):
Brassinosteroids (BRs) are steroidal hormones that regulate the growth and development of plants. The most abundant and widely occurring BRs are C28 steroids, and among them, brassinolide (BL) is the most biologically active one. The biosynthesis pathway of BL was initially elucidated by extensive metabolic studies which suggested parallel-branched pathways, namely the early and late C-6 oxidation pathways (brassinosteroid biosynthesis I). In all plant species examined to date, the 6-deoxo intermediates are predominant indicating that the late C-6 oxidation branch is the main route. Following the identification and biochemical characterization of CYP P450s involved in BR biosynthesis, an early C-22 oxidation branch (brassinosteroid biosynthesis II) was proposed which was indicated to be the dominant route leading to BL biosynthesis. More recently, a new shortcut via C-23 hydroxylation following C-22 oxidation was demonstrated (brassinosteroid biosynthesis II). Additional modifications (for example, lactonization) of the intermediates have also been reported [PMID 18685225]. The BL biosynthesis pathway may be best represented as a grid where substantial interconnections between the different proposed routes exist [PMID 17138693, 12529536].
